Organism: Chloroceryle aenea. Proteins placed by automatic annotation (unreviewed entries).

Member: diphthine--ammonia ligase (EC 6.3.1.14). Genes: Dph6 (CHLAEN_R00009, A0A7K9TMN7)
  diphthine-[translation elongation factor 2] + NH4(+) + ATP = diphthamide-[translation elongation factor 2] + AMP + diphosphate + H(+) [RHEA:19753]
Member: diphthine methyl ester synthase (EC 2.1.1.314). Genes: Dph5 (CHLAEN_R06044, A0A7K9TUX5)
  2-[(3S)-amino-3-carboxypropyl]-L-histidyl-[translation elongation factor 2] + 4 S-adenosyl-L-methionine = diphthine methyl ester-[translation elongation factor 2] + 4 S-adenosyl-L-homocysteine + 3 H(+) [RHEA:42652]

Pathway: peptidyl-diphthamide biosynthesis (protein modification) in Chloroceryle aenea.
